Glutathione biosynthesis in Allostella humosa

Class: Sulfur metabolism. Proteins placed by automatic annotation (unreviewed entries).

Sub-pathway: glutathione from L-cysteine and L-glutamate
Step 2 of 2: glutathione synthase (EC 6.3.2.3). Genes: gshB (EDC65_2717, A0A3N1LH66)
  gamma-L-glutamyl-L-cysteine + glycine + ATP = glutathione + ADP + phosphate + H(+) [RHEA:13557]
